Cellular respiration > oxidative phosphorylation > NADH dehydrogenase complex > non-core modules > beta subcomplex > component NDUFB1
Glycine max, MapMan bin assignment (PLAZA 5.0)

Identifier: 2.4.1.4.2.1
Parent bin: Cellular respiration > oxidative phosphorylation > NADH dehydrogenase complex > non-core modules > beta subcomplex

Genes assigned to this bin (2):
- LOC100306111 (uncharacterized LOC100306111)
- LOC100819728 (NADH-ubiquinone oxidoreductase 20.9 kDa subunit)
